Pathway: Vitamin B6 metabolism - Treponema rectale
KEGG pathway trc00750
Organism: Treponema rectale (Prokaryotes > Bacteria > Spirochaetota > Treponema)
Derived from the reference map by orthology, which does not show that the pathway is active here.
Class: Metabolism > Metabolism of cofactors and vitamins

Reactions:
* 2-Oxo-3-hydroxy-4-phosphobutanoate <=> O-Phospho-4-hydroxy-L-threonine. O-Phospho-4-hydroxy-L-threonine + 2-Oxoglutarate <=> 2-Oxo-3-hydroxy-4-phosphobutanoate + L-Glutamate (R05085, EC 2.6.1.52). Catalysed by phosphoserine aminotransferase: DYE49_10455.
* O-Phospho-4-hydroxy-L-threonine => 4-Hydroxy-L-threonine. O-Phospho-4-hydroxy-L-threonine + H2O <=> 4-Hydroxy-L-threonine + Orthophosphate (R05086, EC 4.2.3.1). Catalysed by threonine synthase: DYE49_06105, DYE49_10215.
